Taurine biosynthesis in Copsychus sechellarum

Class: Organosulfur biosynthesis. Proteins placed by automatic annotation (unreviewed entries).

Sub-pathway: hypotaurine from L-cysteine
Step 1 of 2: cysteine dioxygenase (EC 1.13.11.20). Genes: Cdo1 (COPSEC_R08049, A0A851W5P3)
  L-cysteine + O2 = 3-sulfino-L-alanine + H(+) [RHEA:20441]
